A KEGG organism pathway
Organism: Staphylococcus caprae (Prokaryotes > Bacteria > Bacilli > Staphylococcus)
The steps and any description are KEGG's general ones. This genome's genes are matched to them by orthology.

[Interactions and regulation (reference wiring, genes placed by orthology)]
* moaD binds DWB96_03370 [moeB].
* moaD activates DWB96_03395 [MOCS2B].
* DWB96_05815 [iscS]/DWB96_06225 [iscS] activates DWB96_03370 [moeB].
* DWB96_05815 [iscS]/DWB96_06225 [iscS] activates DWB96_05820 [thiI].
* DWB96_05820 [thiI] binds DWB96_02280 [thiF].
* thiS activates DWB96_02280 [thiF].

[Genes]
* DWB96_05815: cysteine desulfurase [K04487; EC 2.8.1.7]
* DWB96_06225: cysteine desulfurase [K04487; EC 2.8.1.7]
* DWB96_06230: tRNA 2-thiouridine(34) synthase MnmA [K00566; EC 2.8.1.13]
* DWB96_03395: molybdenum cofactor biosynthesis protein MoaE [K03635; EC 2.8.1.12]
* moaA (DWB96_03410): GTP 3',8-cyclase MoaA [K03639; EC 4.1.99.22]
* moaD (DWB96_03400): molybdopterin converting factor subunit 1 [K03636]
* DWB96_03370: molybdopterin biosynthesis protein MoeB [K21029; EC 2.7.7.80]
* moaC (DWB96_03380): cyclic pyranopterin monophosphate synthase MoaC [K03637; EC 4.6.1.17]
* DWB96_03375: molybdenum cofactor biosynthesis protein MoaB [K03638; EC 2.7.7.75]
* DWB96_05820: tRNA 4-thiouridine(8) synthase ThiI [K03151; EC 2.8.1.4]
* thiS (DWB96_02290): sulfur carrier protein ThiS [K03154]
* DWB96_02280: thiamine/molybdopterin biosynthesis protein [K03148; EC 2.7.7.73]

[Compounds on the reference map, across all species]
S-Adenosyl-L-methionine; L-Alanine; GTP; L-Cysteine; Thiamine; tRNA uridine; O-Acetyl-L-serine; Molybdopterin; tRNA containing 2-thiouridine; Molybdoenzyme molybdenum cofactor; Precursor Z

This pathway is Sulfur relay system - Staphylococcus caprae.
KEGG pathway scar04122
Class: Genetic Information Processing > Folding, sorting and degradation

Ubiquitin and ubiquitin-like proteins (Ubls) are signalling messengers that control many cellular functions, such as cell proliferation, apoptosis, and DNA repair. It is suggested that Ub-protein modification evolved from prokaryotic sulfurtransfer systems. Molybdenum cofactor (Moco) and thiamin are sulfur-containing cofactors whose biosynthesis includes a key sulfur transfer step that uses unique sulfur carrier proteins, MoaD and ThiS. Ubiquitin, MoaD, and ThiS are all structurally related proteins whose C-termini are activated through adenylation by homologous E1-like enzymes. s2T biosynthesis may share similar chemistry with Moco and thiamin synthesis. In Saccharomyces cerevisiae, Urm1 and Uba4 function as part of a ubl protein conjugation system, though they have sequence homology to bacterial sulfur-transfer enzymes and the ability to function in sulfur transfer.

[Related pathways]
* Cysteine and methionine metabolism; Thiamine metabolism; Folate biosynthesis
